One subsystem of Path2Models BMID000000141130, a genome-scale metabolic model of Leuconostoc sp. (strain C2): 6 reactions and 6 genes.
The model assigns no subsystems; reactions are grouped by the KEGG pathway of their KEGG reaction, so a group may be only a fragment of its pathway. Arrows are two-way because the pipeline did not curate directions.

1. acetaldehyde:NAD+ oxidoreductase (CoA-acetylating), EC 1.2.1.10
   H(+) + NADH(2-) + acetyl-CoA(4-) <=> CoA + acetaldehyde + NAD(+)  (intracellular)
   Genes: LGMK_08285 or MetaCyc_GHM6_1718_MONOMER

2. 2-Carboxy-2,5-dihydro-5-oxofuran-2-acetate lyase (decyclizing), EC 5.5.1.2
   H(+) + 3-carboxy-cis,cis-muconate(3-) <=> 2-(carboxylatomethyl)-5-oxo-2,5-dihydro-2-furoate(2-)  (intracellular)
   Genes: MetaCyc_GHM6_153_MONOMER

3. 4-Carboxymuconolactone carboxy-lyase, EC 4.1.1.44
   H(+) + 2-(carboxylatomethyl)-5-oxo-2,5-dihydro-2-furoate(2-) <=> CO(2) + 5-oxo-4,5-dihydro-2-furylacetate  (intracellular)
   Genes: LGMK_08695 or MetaCyc_GHM6_1801_MONOMER

4. 4-carboxymethylbut-3-en-4-olide enol-lactonohydrolase, EC 3.1.1.24
   H2O + 5-oxo-4,5-dihydro-2-furylacetate <=> H(+) + 3-oxoadipate  (intracellular)

5. Protocatechuate:oxygen 3,4-oxidoreductase (decyclizing), EC 1.13.11.3
   2 H(+) + 3-carboxy-cis,cis-muconate(3-) <=> 3,4-dihydroxybenzoate + dioxygen  (intracellular)

6. R03966, EC 5.3.2.-, 5.3.2.6
   (3E)-2-oxohex-3-enedioate <=> (3E)-2-oxohex-3-enedioate  (intracellular)
   Genes: LGMK_03100

Subsystem: Benzoate degradation